Aminobenzoate degradation - Desulfolutivibrio sulfodismutans
KEGG pathway dsd00627
Organism: Desulfolutivibrio sulfodismutans (Prokaryotes > Bacteria > Thermodesulfobacteriota > Desulfolutivibrio)
Derived from the reference map by orthology, which does not show that the pathway is active here.
Class: Metabolism > Xenobiotics biodegradation and metabolism

Reactions:
- Benzoyl phosphate => Benzoate. Benzoyl phosphate + H2O <=> Benzoate + Orthophosphate (R01421, EC 3.6.1.7). Catalysed by acylphosphatase: GD606_08985.
- 4-Hydroxyphenylglyoxylate => 4-Hydroxybenzaldehyde. 4-Hydroxyphenylglyoxylate <=> 4-Hydroxybenzaldehyde + CO2 (R02672, EC 4.1.1.7). Catalysed by benzoylformate decarboxylase: GD606_18235.
- alpha-Oxo-benzeneacetic acid => Benzaldehyde. alpha-Oxo-benzeneacetic acid <=> Benzaldehyde + CO2 (R01764, EC 4.1.1.7). Catalysed by benzoylformate decarboxylase: GD606_18235.
- Phenol => 4-Hydroxybenzoate. 4-Hydroxybenzoate <=> Phenol + CO2 (R01238, EC 4.1.1.61). Catalysed by flavin prenyltransferase: GD606_02285.
